EMBL GEMs Bacillus bogoriensis ATCC BAA 922: Lipids
Organism: Bacillus bogoriensis ATCC BAA 922
7 reactions and 13 genes.
The model file names no subsystems; reactions are grouped by the subsystem or pathway that their identifiers have in BiGG, VMH, KEGG or MetaCyc, so a group may be only a fragment of its pathway.

- Acetyl-CoA + Decanoyl CoA <=> 3-Oxododecanoyl-CoA + Coenzyme A in the cytosol. Acetyl CoA C acyltransferase  decanoyl CoA (EC 2.3.1.16), encoded by WP_026673586.1.
- Acetyl-CoA + Dodecanoyl CoA n C120CoA <=> 3-Oxotetradecanoyl-CoA + Coenzyme A in the cytosol. Acetyl CoA C acyltransferase  dodecanoyl CoA, encoded by WP_026673586.1.
- O2 + 2 2-Methylbutanoyl-CoA => 2 H2O + 2 Trans-2-Methylbut-2-enoyl-CoA in the cytosol. Acyl CoA dehydrogenase  2 methylbutnoyl CoA (EC 1.3.99.2), encoded by WP_026671870.1 or WP_026673585.1 or WP_051556595.1.
- Nicotinamide adenine dinucleotide + Decanoyl CoA <=> Trans-Dec-2-enoyl-CoA + H+ + Nicotinamide adenine dinucleotide - reduced in the cytosol. Acyl CoA dehydrogenase  decanoyl CoA (EC 1.1.1, 1.3.99.3), encoded by WP_026672767.1 or WP_026672768.1.
- Nicotinamide adenine dinucleotide + Dodecanoyl CoA n C120CoA <=> H+ + Nicotinamide adenine dinucleotide - reduced + Trans Dodec 2 enoyl CoA in the cytosol. Acyl CoA dehydrogenase  dodecanoyl CoA, encoded by WP_026672767.1 or WP_026672768.1.
- Nicotinamide adenine dinucleotide + 3-Hydroxy-2-methylpropanoate => H+ + Nicotinamide adenine dinucleotide - reduced + S Methylmalonate semialdehyde in the cytosol. 3 hydroxyacyl CoA dehydrogenase, encoded by WP_026673587.1.
- Acetyl-CoA + 17 H+ + 6 Malonyl-CoA + 12 Nicotinamide adenine dinucleotide phosphate - reduced => 6 CO2 + 7 Coenzyme A + 5 H2O + 12 Nicotinamide adenine dinucleotide phosphate + Tetradecanoate (n-C14:0) in the cytosol. B-ketoacyl synthetase (n-C14:0) (EC 2.3.1.41), encoded by WP_026671710.1 and WP_026672857.1 and WP_026674317.1 and WP_026674318.1 and WP_026675405.1 and WP_026675682.1.